Organism: Oryza sativa ssp. indica
Source: MapMan bin assignment (PLAZA 5.0)

Genes assigned to this bin (2):
- OsR498G0612637600.01
- OsR498G0100014200.01

MapMan bin: Lipid metabolism > phytosterol biosynthesis > plant sterol pathway > sterol delta8-delta7 isomerase
Identifier: 5.5.1.4
Parent bin: Lipid metabolism > phytosterol biosynthesis > plant sterol pathway
